MapMan bin: Protein homeostasis > ubiquitin-proteasome system > 26S proteasome > 19S regulatory particle > ATPase components > regulatory component RPT5
Species: Sorghum bicolor
Database: MapMan bin assignment (PLAZA 5.0)
Identifier: 19.2.5.2.1.5
Parent bin: Protein homeostasis > ubiquitin-proteasome system > 26S proteasome > 19S regulatory particle > ATPase components

Genes assigned to this bin (2):
- LOC110434961 (26S protease regulatory subunit 6A homolog)
- LOC8075532 (26S protease regulatory subunit 6A homolog)
